Organism: Sulfidibacter corallicola. Proteins placed by automatic annotation (unreviewed entries).

Sub-pathway: heme O from protoheme
Step 1 of 1: heme o synthase (EC 2.5.1.141). Genes: cyoE (J3U87_11285, A0A8A4TSV4)
  heme b + (2E,6E)-farnesyl diphosphate + H2O = Fe(II)-heme o + diphosphate [RHEA:28070]

Pathway: heme O biosynthesis (porphyrin-containing compound metabolism) in Sulfidibacter corallicola.
